Organism: Mus musculus (translated from human by orthology)
Evidence: text mining, prediction, high-throughput screens or automatic expansion of pathway diagrams; not curated as such by hand

Text-mined or predicted regulation:
- Transcription factors without a cited paper, each regulates transcription of [this gene product]: Cebpa, Ctcf, Esr1, Foxa1, Gata2, Gata3, Hnf4a, Stat1, Tal1, Tfap2c [PAZAR, DoRothEA confidence D]

Target: Ostn
Identifier: P61364
Protein name: Osteocrin